Tetrahydrofolate biosynthesis in Rhizorhabdus histidinilytica

Class: Cofactor biosynthesis. Proteins placed by automatic annotation (unreviewed entries).

Sub-pathway: 7,8-dihydrofolate from 2-amino-4-hydroxy-6-hydroxymethyl-7,8-dihydropteridine diphosphate and 4-aminobenzoate
Step 2 of 2: tetrahydrofolate synthase (EC 6.3.2.17). Genes: SAMN06295920_105240 (A0A1T5DJT0)
  (6S)-5,6,7,8-tetrahydrofolyl-(gamma-L-Glu)(n) + L-glutamate + ATP = (6S)-5,6,7,8-tetrahydrofolyl-(gamma-L-Glu)(n+1) + ADP + phosphate + H(+) [RHEA:10580]

Sub-pathway: 5,6,7,8-tetrahydrofolate from 7,8-dihydrofolate
Step 1 of 1: dihydrofolate reductase (EC 1.5.1.3). Genes: SAMN06295920_102247 (A0A1T5AUP6)
  (6S)-5,6,7,8-tetrahydrofolate + NADP(+) = 7,8-dihydrofolate + NADPH + H(+) [RHEA:15009]

Not placed at a step:
Other members. Genes: SAMN06295920_103375 (A0A1T5BXY8)
